Organism: Actinocatenispora thailandica. Proteins placed by automatic annotation (unreviewed entries).

Member: enoyl-[acyl-carrier-protein] reductase (NADH) (EC 1.3.1.9). Genes: Athai_06340 (A0A7R7DK98), Athai_33150 (A0A7R7HX46)
  a 2,3-saturated acyl-[ACP] + NAD(+) = a (2E)-enoyl-[ACP] + NADH + H(+) [RHEA:10240]

Pathway: mycolic acid biosynthesis (lipid metabolism) in Actinocatenispora thailandica.
